Pathway: Glycerolipid metabolism - Niabella defluvii
KEGG pathway ndf00561
Organism: Niabella defluvii (Prokaryotes > Bacteria > Bacteroidota > Niabella)
Genes are placed on KEGG's reference pathway by orthology. The organism may not use every step.
Only part of this genome's gene assignments is listed here.
Class: Metabolism > Lipid metabolism

[Reactions]
  Acyl-[acyl-carrier protein] => Acyl phosphate. Acyl-[acyl-carrier protein] + Orthophosphate <=> Acyl phosphate + Acyl-carrier protein (R12240, EC 2.3.1.274). Catalysed by phosphate acyltransferase: plsX (KRR40_00750).
